# Chromatin organisation > post-translational histone modification > histone acetylation > NuA4 histone acetyltransferase complex > Piccolo module > acetyltransferase component HAM

Organism: Ananas comosus
Source: MapMan bin assignment (PLAZA 5.0)

Genes assigned to this bin (2):
- Aco014711
- LOC109718770 (putative MYST-like histone acetyltransferase 1)

Identifier: 12.3.1.1.1.3
Parent bin: Chromatin organisation > post-translational histone modification > histone acetylation > NuA4 histone acetyltransferase complex > Piccolo module
